Regulon: LOC_Os11g47460 targets
Species: Oryza sativa Japonica Group
Database: PlantRegMap

Genes with the motif in their promoter (566):
LOC_Os02g39030, LOC_Os10g16550, LOC_Os08g11000, LOC_Os06g46360, LOC_Os06g09320, LOC_Os04g24980, LOC_Os07g17800, LOC_Os08g34870, LOC_Os02g03860, LOC_Os01g07000, LOC_Os04g14060, LOC_Os07g16850, LOC_Os08g24580, LOC_Os04g32760, LOC_Os03g23070, LOC_Os09g02080, LOC_Os06g23950, LOC_Os05g24730, LOC_Os02g38620, LOC_Os07g38340, LOC_Os04g22000, LOC_Os02g29160, LOC_Os06g31900, LOC_Os07g07220, LOC_Os08g11610,
LOC_Os08g12710, LOC_Os09g14380, LOC_Os02g46920, LOC_Os05g17910, LOC_Os07g34940, LOC_Os04g07370, LOC_Os04g04150, LOC_Os10g25530, LOC_Os03g27410, LOC_Os01g04310, LOC_Os05g18230, LOC_Os08g11930, LOC_Os12g08420, LOC_Os12g18460, LOC_Os07g16320, LOC_Os12g22990, LOC_Os03g01520, LOC_Os05g19860, LOC_Os04g18460, LOC_Os11g02640, LOC_Os08g37350, LOC_Os05g16430, LOC_Os06g48120, LOC_Os04g38180, LOC_Os02g45820,
LOC_Os04g38190, LOC_Os11g14050, LOC_Os10g16480, LOC_Os02g45680, LOC_Os08g41350, LOC_Os04g25650, LOC_Os10g06290, LOC_Os08g03130, LOC_Os10g18890, LOC_Os07g01400, LOC_Os05g17320, LOC_Os01g04290, LOC_Os01g69010, LOC_Os01g18390, LOC_Os05g20230, LOC_Os04g21340, LOC_Os03g45740, LOC_Os12g37290, LOC_Os04g21220, LOC_Os10g12770, LOC_Os08g43400, LOC_Os09g25150, LOC_Os04g27990, LOC_Os07g14790, LOC_Os10g16950,
LOC_Os10g06340, LOC_Os06g13140, LOC_Os12g19000, LOC_Os06g01590, LOC_Os09g37860, LOC_Os10g20240, LOC_Os02g10150, LOC_Os02g40580, LOC_Os02g55658, LOC_Os09g35900, LOC_Os08g11950, LOC_Os12g23580, LOC_Os08g22820, LOC_Os01g36620, LOC_Os06g07840, LOC_Os01g05390, LOC_Os08g12070, LOC_Os02g16410, LOC_Os04g42520, LOC_Os10g09220, LOC_Os06g23560, LOC_Os12g35530, LOC_Os05g18380, LOC_Os12g27160, LOC_Os03g59020,
LOC_Os02g38560, LOC_Os11g34860, LOC_Os01g21820, LOC_Os03g16400, LOC_Os05g17410, LOC_Os05g20220, LOC_Os02g55698, LOC_Os10g12670, LOC_Os04g30980, LOC_Os04g25040, LOC_Os06g33010, LOC_Os09g10460, LOC_Os05g03670, LOC_Os03g05180, LOC_Os12g23120, LOC_Os02g56370, ChrSy.fgenesh.gene.68, LOC_Os05g48440, LOC_Os10g09400, LOC_Os11g13490, LOC_Os07g27550, LOC_Os03g21030, LOC_Os02g16490, LOC_Os05g47930, LOC_Os10g17360,
LOC_Os04g05170, LOC_Os12g36270, LOC_Os07g49110, LOC_Os12g28490, LOC_Os04g06470, LOC_Os04g07490, LOC_Os06g12410, LOC_Os04g38129, LOC_Os05g28490, LOC_Os06g07830, LOC_Os11g20450, LOC_Os10g24630, LOC_Os02g12070, LOC_Os08g11440, LOC_Os08g20967, LOC_Os05g44000, LOC_Os09g13090, LOC_Os04g04810, LOC_Os05g27460, LOC_Os09g17390, LOC_Os08g23080, LOC_Os04g17090, ChrSy.fgenesh.gene.49, LOC_Os06g21270, LOC_Os08g24570,
LOC_Os09g08830, LOC_Os04g16040, LOC_Os04g49230, LOC_Os12g15830, LOC_Os05g25280, LOC_Os11g46240, LOC_Os07g24520, LOC_Os05g30810, LOC_Os04g53690, LOC_Os06g32110, LOC_Os12g23374, LOC_Os12g35110, LOC_Os05g18950, LOC_Os10g06440, LOC_Os01g29230, LOC_Os03g10860, LOC_Os06g25800, LOC_Os09g14360, LOC_Os04g37550, LOC_Os06g25120, LOC_Os03g50355, LOC_Os09g33640, LOC_Os04g16100, LOC_Os04g18350, LOC_Os10g12680,
LOC_Os04g45380, LOC_Os01g13700, LOC_Os05g22410, LOC_Os12g28920, LOC_Os04g18340, LOC_Os04g25060, LOC_Os08g14530, LOC_Os03g38800, LOC_Os04g22010, LOC_Os04g20030, LOC_Os03g51030, LOC_Os05g09080, LOC_Os07g34820, LOC_Os05g44720, LOC_Os06g32050, LOC_Os05g48480, LOC_Os07g40830, LOC_Os07g25480, LOC_Os01g22170, LOC_Os03g29110, LOC_Os02g38540, LOC_Os11g10880, LOC_Os06g32130, LOC_Os10g07604, LOC_Os08g20840,
LOC_Os08g23070, LOC_Os03g57990, LOC_Os06g31480, LOC_Os08g12690, LOC_Os12g17000, LOC_Os03g36460, LOC_Os06g05780, LOC_Os10g17350, LOC_Os05g17260, LOC_Os03g11500, LOC_Os02g55649, LOC_Os04g46000, LOC_Os09g09140, LOC_Os04g26670, LOC_Os02g57480, LOC_Os09g01260, LOC_Os08g39790, LOC_Os01g55600, LOC_Os04g16810, LOC_Os01g19630, LOC_Os12g28990, LOC_Os06g32060, LOC_Os11g44740, LOC_Os03g63290, LOC_Os03g60050,
LOC_Os08g25030, ChrUn.fgenesh.gene.55, LOC_Os04g07650, LOC_Os05g05570, LOC_Os02g24260, LOC_Os03g43240, LOC_Os04g08832, LOC_Os09g31160, LOC_Os01g13960, LOC_Os11g22480, LOC_Os02g51920, LOC_Os03g53320, ChrUn.fgenesh.gene.15, ChrSy.fgenesh.gene.50, LOC_Os11g12210, LOC_Os02g42600, LOC_Os08g29250, LOC_Os07g24440, LOC_Os07g24260, LOC_Os10g41160, LOC_Os10g12808, LOC_Os05g28820, LOC_Os10g13320, LOC_Os06g14260, LOC_Os07g24430,
LOC_Os04g14280, LOC_Os07g34060, LOC_Os04g25000, LOC_Os11g27750, LOC_Os05g44830, LOC_Os06g39380, LOC_Os11g44730, LOC_Os09g08350, LOC_Os06g09490, LOC_Os04g07060, LOC_Os03g43190, LOC_Os05g19560, LOC_Os12g34180, LOC_Os01g42570, LOC_Os05g19440, LOC_Os01g35700, LOC_Os11g14660, LOC_Os09g13720, LOC_Os04g33290, LOC_Os12g30214, LOC_Os08g12530, LOC_Os12g29160, LOC_Os04g25020, LOC_Os05g07350, LOC_Os05g01650,
LOC_Os01g55210, LOC_Os08g11770, LOC_Os10g25150, LOC_Os08g21530, LOC_Os07g39620, LOC_Os07g13070, LOC_Os04g16300, LOC_Os08g11790, LOC_Os06g40300, LOC_Os07g17610, LOC_Os06g35580, LOC_Os12g07350, LOC_Os10g40250, LOC_Os07g16460, LOC_Os03g23820, LOC_Os10g12710, LOC_Os04g42240, LOC_Os05g16350, LOC_Os05g41340, LOC_Os03g60279, LOC_Os04g45390, LOC_Os03g36970, LOC_Os05g08580, LOC_Os02g09660, LOC_Os06g25100,
LOC_Os09g14340, LOC_Os12g15810, LOC_Os01g33940, LOC_Os05g18220, LOC_Os06g01030, LOC_Os06g49700, LOC_Os06g42430, LOC_Os01g15709, LOC_Os11g12650, LOC_Os07g20490, LOC_Os12g25310, LOC_Os06g31440, LOC_Os01g70760, LOC_Os04g13700, LOC_Os10g13350, LOC_Os10g11690, LOC_Os03g47749, LOC_Os05g26500, LOC_Os03g63930, LOC_Os10g15100, LOC_Os04g25009, LOC_Os02g04880, LOC_Os04g03410, LOC_Os08g24560, LOC_Os10g24560,
LOC_Os01g22180, LOC_Os04g50660, LOC_Os10g12760, LOC_Os03g14900, LOC_Os12g40330, LOC_Os01g01460, LOC_Os04g07660, LOC_Os01g36170, LOC_Os09g13750, LOC_Os12g11290, LOC_Os12g14800, LOC_Os02g24250, LOC_Os11g48030, LOC_Os12g19910, LOC_Os02g14700, LOC_Os02g07290, LOC_Os01g64740, LOC_Os04g03100, LOC_Os11g48040, LOC_Os07g35520, LOC_Os01g38820, LOC_Os02g13470, LOC_Os01g30936, LOC_Os04g14050, LOC_Os06g25810,
LOC_Os11g09560, LOC_Os05g18320, LOC_Os06g24350, LOC_Os01g52590, LOC_Os07g46740, LOC_Os01g35460, LOC_Os08g21200, LOC_Os05g17670, LOC_Os01g46626, LOC_Os04g38200, LOC_Os01g40620, LOC_Os09g24090, LOC_Os11g15470, LOC_Os09g26800, LOC_Os09g01250, LOC_Os08g12280, LOC_Os11g20460, LOC_Os10g34970, LOC_Os05g17520, LOC_Os08g05490, LOC_Os01g27980, LOC_Os11g33458, LOC_Os07g24530, LOC_Os10g17340, LOC_Os07g24450,
LOC_Os05g08290, LOC_Os01g36740, LOC_Os01g35440, LOC_Os02g37300, LOC_Os10g20030, LOC_Os08g14700, LOC_Os03g08050, LOC_Os03g18250, LOC_Os07g03190, LOC_Os01g37060, LOC_Os05g17100, LOC_Os10g24590, LOC_Os01g52320, LOC_Os12g14400, LOC_Os02g30010, LOC_Os07g31190, LOC_Os01g35650, LOC_Os05g21000, LOC_Os06g32560, LOC_Os04g34610, LOC_Os01g28060, LOC_Os07g06010, LOC_Os06g29080, LOC_Os05g17530, LOC_Os05g17490,
LOC_Os01g14880, LOC_Os02g15890, LOC_Os05g20170, LOC_Os10g08710, LOC_Os05g18490, ChrUn.fgenesh.gene.40, LOC_Os03g15160, LOC_Os04g18260, LOC_Os10g16910, LOC_Os04g16430, LOC_Os12g38250, LOC_Os02g38760, LOC_Os07g16910, LOC_Os02g55810, LOC_Os03g35990, LOC_Os04g01874, LOC_Os08g29360, LOC_Os08g12360, LOC_Os04g35739, LOC_Os06g31020, LOC_Os06g27960, LOC_Os08g08550, LOC_Os03g05020, LOC_Os03g51900, LOC_Os01g36040,
LOC_Os06g15880, LOC_Os03g60060, LOC_Os10g06190, LOC_Os08g01970, LOC_Os07g06020, LOC_Os03g51530, LOC_Os03g48190, LOC_Os04g06270, LOC_Os01g44120, LOC_Os04g59120, LOC_Os02g03850, LOC_Os10g09320, LOC_Os09g13190, LOC_Os07g17620, LOC_Os04g38090, LOC_Os03g23800, LOC_Os09g17400, LOC_Os10g24520, LOC_Os03g23200, LOC_Os04g45400, LOC_Os05g32700, LOC_Os12g39970, LOC_Os07g30880, LOC_Os12g29430, LOC_Os09g09100,
LOC_Os03g18300, LOC_Os03g57980, LOC_Os03g57200, LOC_Os10g09210, LOC_Os04g46130, LOC_Os06g17740, LOC_Os12g22470, LOC_Os08g11780, LOC_Os10g15260, LOC_Os04g57070, LOC_Os06g47500, LOC_Os04g19270, LOC_Os10g17930, LOC_Os10g11666, LOC_Os07g01890, LOC_Os02g43580, LOC_Os04g17240, LOC_Os12g26820, LOC_Os07g24510, LOC_Os06g13490, LOC_Os03g23850, LOC_Os03g45980, LOC_Os12g27490, LOC_Os06g38010, LOC_Os02g16380,
LOC_Os10g14889, LOC_Os06g48440, LOC_Os04g26660, LOC_Os09g17920, LOC_Os09g33650, LOC_Os04g13850, LOC_Os09g02020, LOC_Os01g59220, LOC_Os02g12820, LOC_Os09g01270, LOC_Os01g11720, LOC_Os01g51240, ChrUn.fgenesh.gene.12, LOC_Os01g27940, LOC_Os12g37820, LOC_Os10g24570, LOC_Os05g26210, LOC_Os04g13920, LOC_Os11g12870, LOC_Os03g04840, LOC_Os03g42810, LOC_Os09g17410, LOC_Os09g10480, LOC_Os12g28980, CPK19,
LOC_Os08g21541, LOC_Os11g01360, LOC_Os02g57660, LOC_Os06g01740, LOC_Os09g22260, LOC_Os10g06410, LOC_Os02g32240, LOC_Os08g12290, LOC_Os12g30230, LOC_Os07g24750, LOC_Os02g28620, LOC_Os03g34129, LOC_Os12g07430, LOC_Os12g22250, LOC_Os11g24840, LOC_Os11g03360, LOC_Os02g25510, LOC_Os04g15980, LOC_Os08g20350, LOC_Os05g34320, LOC_Os01g29070, LOC_Os11g14870, LOC_Os08g11010, LOC_Os11g22510, LOC_Os04g05160,
LOC_Os03g56190, LOC_Os11g39880, LOC_Os07g24700, LOC_Os12g29010, LOC_Os03g19500, LOC_Os11g02440, LOC_Os09g25730, LOC_Os03g23090, LOC_Os07g22390, LOC_Os04g39840, LOC_Os10g16600, LOC_Os02g10260, LOC_Os09g01100, LOC_Os04g06900, LOC_Os05g20240, LOC_Os05g16950, LOC_Os05g16790, LOC_Os11g24540, LOC_Os02g15200, LOC_Os04g16250, LOC_Os10g18600, LOC_Os05g08680, LOC_Os12g15740, LOC_Os04g16090, LOC_Os05g19140,
LOC_Os08g40220, LOC_Os04g47320, LOC_Os10g12690, LOC_Os08g20849, LOC_Os04g55340, LOC_Os04g25030, LOC_Os08g11300, LOC_Os12g02570, LOC_Os12g27150, LOC_Os02g35790, LOC_Os08g29770, ChrSy.fgenesh.gene.17, LOC_Os06g32890, LOC_Os01g23300, LOC_Os07g07690, LOC_Os10g06170
